Organism: Roseateles puraquae. Proteins placed by automatic annotation (unreviewed entries).

Sub-pathway: L-homocysteine from S-adenosyl-L-homocysteine
Step 1 of 1: adenosylhomocysteinase (EC 3.13.2.1). Genes: ahcY (CDO81_21065, A0A254N9X7)
  S-adenosyl-L-homocysteine + H2O = L-homocysteine + adenosine [RHEA:21708]

Pathway: L-homocysteine biosynthesis (amino-acid biosynthesis) in Roseateles puraquae.
